# Lipoic acid metabolism - Elusimicrobium posterum
KEGG pathway epm00785
Organism: Elusimicrobium posterum (Prokaryotes > Bacteria > Elusimicrobiota > Elusimicrobium)
Projected from a reference pathway through KEGG orthologs, so not all of it need apply to this organism.
Only part of this genome's gene assignments is listed here.
Class: Metabolism > Metabolism of cofactors and vitamins

Reactions:
- Octanoyl-[acp] => [Glycine cleavage system H]-N6-octanoyl-L-lysine. Octanoyl-[acp] + Glycine cleavage system H <=> [Glycine cleavage system H]-N6-octanoyl-L-lysine + Acyl-carrier protein (R12428, EC 2.3.1.181). Catalysed by lipoyl(octanoyl) transferase: Dip510_000244.

Modules complete in this genome:
- Pyruvate oxidation, pyruvate => acetyl-CoA (M00307)
